MapMan bin: Vesicle trafficking > Golgi-ER retrograde trafficking > Coat protein I (COPI) coatomer machinery > coat protein complex > cargo adaptor F-subcomplex > subunit beta
Species: Sorghum bicolor
Database: MapMan bin assignment (PLAZA 5.0)
Identifier: 22.2.1.1.4.1
Parent bin: Vesicle trafficking > Golgi-ER retrograde trafficking > Coat protein I (COPI) coatomer machinery > coat protein complex > cargo adaptor F-subcomplex

Genes assigned to this bin (2):
- LOC8054681 (coatomer subunit beta-2)
- Sobic.K020500
